Pathway: Lipoic acid metabolism - Mycobacterium intracellulare MOTT-02
KEGG pathway mit00785
Organism: Mycobacterium intracellulare MOTT-02 (Prokaryotes > Bacteria > Actinomycetota > Mycobacterium)
The steps and any description are KEGG's general ones. This genome's genes are matched to them by orthology.
Class: Metabolism > Metabolism of cofactors and vitamins

[Pyruvate oxidation, pyruvate => acetyl-CoA (module M00307, complete in this genome)]
1. Pyruvate + Thiamin diphosphate => 2-(alpha-Hydroxyethyl)thiamine diphosphate. Pyruvate + Thiamin diphosphate <=> 2-(alpha-Hydroxyethyl)thiamine diphosphate + CO2 (R00014, EC 1.2.4.1). Catalysed by pyruvate dehydrogenase E1 component: OCO_21830.
2. 2-(alpha-Hydroxyethyl)thiamine diphosphate + Enzyme N6-(lipoyl)lysine <=> [Dihydrolipoyllysine-residue acetyltransferase] S-acetyldihydrolipoyllysine + Thiamin diphosphate (R03270, EC 1.2.4.1). Catalysed by pyruvate dehydrogenase E1 component: OCO_21830.
3. [Dihydrolipoyllysine-residue acetyltransferase] S-acetyldihydrolipoyllysine => Acetyl-CoA + Enzyme N6-(dihydrolipoyl)lysine. Acetyl-CoA + Enzyme N6-(dihydrolipoyl)lysine <=> CoA + [Dihydrolipoyllysine-residue acetyltransferase] S-acetyldihydrolipoyllysine (R02569, EC 2.3.1.12). Catalysed by pyruvate dehydrogenase E2 component (dihydrolipoyllysine-residue acetyltransferase): OCO_22230.
- Alternative to steps 1-3: Pyruvate => Acetyl-CoA. Pyruvate + CoA + NAD+ <=> Acetyl-CoA + CO2 + NADH + H+ (R00209, EC 1.2.1.104). Catalysed by pyruvate dehydrogenase E1 component: OCO_21830; dihydrolipoyl dehydrogenase: OCO_45820; pyruvate dehydrogenase E2 component (dihydrolipoyllysine-residue acetyltransferase): OCO_22230.
4. Enzyme N6-(dihydrolipoyl)lysine <=> Enzyme N6-(lipoyl)lysine. Enzyme N6-(dihydrolipoyl)lysine + NAD+ <=> Enzyme N6-(lipoyl)lysine + NADH + H+ (R07618, EC 1.8.1.4). Catalysed by dihydrolipoyl dehydrogenase: OCO_45820.

[Lipoic acid biosynthesis, plants and bacteria, octanoyl-ACP => dihydrolipoyl-E2/H (module M00881, complete in this genome)]
1. Octanoyl-[acp] => [Lipoyl-carrier protein E2]-N6-octanoyl-L-lysine. Octanoyl-[acp] + Lipoyl-carrier protein E2 <=> [Lipoyl-carrier protein E2]-N6-octanoyl-L-lysine + Acyl-carrier protein (R12427, EC 2.3.1.181). Catalysed by lipoyl(octanoyl) transferase: OCO_22210.
2. [Lipoyl-carrier protein E2]-N6-octanoyl-L-lysine => Enzyme N6-(dihydrolipoyl)lysine. [Lipoyl-carrier protein E2]-N6-octanoyl-L-lysine + [Fe-S] cluster scaffold protein carrying a [4Fe-4S]2+ cluster + 2 S-Adenosyl-L-methionine + 2 Reduced [2Fe-2S] ferredoxin + 8 H+ <=> Enzyme N6-(dihydrolipoyl)lysine + [Fe-S] cluster scaffold protein + 2 Hydrogen sulfide + 4 Fe2+ + 2 L-Methionine + 2 5'-Deoxyadenosine + 2 Oxidized [2Fe-2S] ferredoxin (R12423, EC 2.8.1.8). Catalysed by lipoyl synthase: OCO_22200.
3. From the substrate of step 1: Octanoyl-[acp] => [Glycine cleavage system H]-N6-octanoyl-L-lysine. Octanoyl-[acp] + Glycine cleavage system H <=> [Glycine cleavage system H]-N6-octanoyl-L-lysine + Acyl-carrier protein (R12428, EC 2.3.1.181). Catalysed by lipoyl(octanoyl) transferase: OCO_22210.
4. [Glycine cleavage system H]-N6-octanoyl-L-lysine => Dihydrolipoylprotein. [Glycine cleavage system H]-N6-octanoyl-L-lysine + [Fe-S] cluster scaffold protein carrying a [4Fe-4S]2+ cluster + 2 S-Adenosyl-L-methionine + 2 Reduced [2Fe-2S] ferredoxin + 8 H+ <=> Dihydrolipoylprotein + [Fe-S] cluster scaffold protein + 2 Hydrogen sulfide + 4 Fe2+ + 2 L-Methionine + 2 5'-Deoxyadenosine + 2 Oxidized [2Fe-2S] ferredoxin (R12424, EC 2.8.1.8). Catalysed by lipoyl synthase: OCO_22200.

[Glycine cleavage system (module M00621, complete in this genome)]
1. Glycine + Lipoylprotein <=> [Protein]-S8-aminomethyldihydrolipoyllysine + CO2 (R03425, EC 1.4.4.2). Catalysed by glycine cleavage system P protein (glycine dehydrogenase): OCO_27160.
2. [Protein]-S8-aminomethyldihydrolipoyllysine + Tetrahydrofolate <=> Dihydrolipoylprotein + 5,10-Methylenetetrahydrofolate + Ammonia (R04125, EC 2.1.2.10). Catalysed by glycine cleavage system T protein (aminomethyltransferase): OCO_22290.
3. Dihydrolipoylprotein <=> Lipoylprotein. Dihydrolipoylprotein + NAD+ <=> Lipoylprotein + NADH + H+ (R03815, EC 1.8.1.4). Catalysed by dihydrolipoyl dehydrogenase: OCO_45820.
4. From the substrate of step 2: Glycine + Tetrahydrofolate => Ammonia + 5,10-Methylenetetrahydrofolate. Glycine + Tetrahydrofolate + NAD+ <=> 5,10-Methylenetetrahydrofolate + Ammonia + CO2 + NADH + H+ (R01221, EC 1.4.1.27). Catalysed by glycine cleavage system P protein (glycine dehydrogenase): OCO_27160; dihydrolipoyl dehydrogenase: OCO_45820; glycine cleavage system T protein (aminomethyltransferase): OCO_22290; glycine cleavage system H protein: OCO_27210.

[Further reactions]
- Links Enzyme N6-(dihydrolipoyl)lysine + 2-Methylpropanoyl-CoA and [Dihydrolipoyllysine-residue (2-methylpropanoyl)transferase] S-(2-methylpropanoyl)dihydrolipoyllysine. 2-Methylpropanoyl-CoA + Enzyme N6-(dihydrolipoyl)lysine <=> CoA + [Dihydrolipoyllysine-residue (2-methylpropanoyl)transferase] S-(2-methylpropanoyl)dihydrolipoyllysine (R02662, EC 2.3.1.168). Catalysed by 2-oxoisovalerate dehydrogenase E2 component (dihydrolipoyl transacylase): OCO_17460.
- Links Enzyme N6-(dihydrolipoyl)lysine + (S)-2-Methylbutanoyl-CoA and [Dihydrolipoyllysine-residue (2-methylpropanoyl)transferase] S-(2-methylbutanoyl)dihydrolipoyllysine. (S)-2-Methylbutanoyl-CoA + Enzyme N6-(dihydrolipoyl)lysine <=> CoA + [Dihydrolipoyllysine-residue (2-methylpropanoyl)transferase] S-(2-methylbutanoyl)dihydrolipoyllysine (R03174, EC 2.3.1.168). Catalysed by 2-oxoisovalerate dehydrogenase E2 component (dihydrolipoyl transacylase): OCO_17460.
- Links Enzyme N6-(dihydrolipoyl)lysine + 3-Methylbutanoyl-CoA and [Dihydrolipoyllysine-residue (2-methylpropanoyl)transferase] S-(3-methylbutanoyl)dihydrolipoyllysine. 3-Methylbutanoyl-CoA + Enzyme N6-(dihydrolipoyl)lysine <=> CoA + [Dihydrolipoyllysine-residue (2-methylpropanoyl)transferase] S-(3-methylbutanoyl)dihydrolipoyllysine (R04097, EC 2.3.1.168). Catalysed by 2-oxoisovalerate dehydrogenase E2 component (dihydrolipoyl transacylase): OCO_17460.
- 2-Oxoglutarate + Thiamin diphosphate => 3-Carboxy-1-hydroxypropyl-ThPP. 2-Oxoglutarate + Thiamin diphosphate <=> 3-Carboxy-1-hydroxypropyl-ThPP + CO2 (R00621, EC 1.2.4.2). Catalysed by multifunctional 2-oxoglutarate metabolism enzyme: OCO_12940.
- 3-Carboxy-1-hydroxypropyl-ThPP + Enzyme N6-(lipoyl)lysine <=> [Dihydrolipoyllysine-residue succinyltransferase] S-succinyldihydrolipoyllysine + Thiamin diphosphate (R03316, EC 1.2.4.2). Catalysed by multifunctional 2-oxoglutarate metabolism enzyme: OCO_12940.
- Links Thiamin diphosphate + 3-Methyl-2-oxobutanoic acid and 2-Methyl-1-hydroxypropyl-ThPP. 3-Methyl-2-oxobutanoic acid + Thiamin diphosphate <=> 2-Methyl-1-hydroxypropyl-ThPP + CO2 (R07599, EC 1.2.4.4). Catalysed by 2-oxoisovalerate dehydrogenase E1 component subunit alpha: OCO_17440; 2-oxoisovalerate dehydrogenase E1 component subunit beta: OCO_17450.
- Links 2-Methyl-1-hydroxypropyl-ThPP + Enzyme N6-(lipoyl)lysine and Thiamin diphosphate + [Dihydrolipoyllysine-residue (2-methylpropanoyl)transferase] S-(2-methylpropanoyl)dihydrolipoyllysine. 2-Methyl-1-hydroxypropyl-ThPP + Enzyme N6-(lipoyl)lysine <=> [Dihydrolipoyllysine-residue (2-methylpropanoyl)transferase] S-(2-methylpropanoyl)dihydrolipoyllysine + Thiamin diphosphate (R07600, EC 1.2.4.4). Catalysed by 2-oxoisovalerate dehydrogenase E1 component subunit alpha: OCO_17440; 2-oxoisovalerate dehydrogenase E1 component subunit beta: OCO_17450.
- Links Thiamin diphosphate + 4-Methyl-2-oxopentanoate and 3-Methyl-1-hydroxybutyl-ThPP. 4-Methyl-2-oxopentanoate + Thiamin diphosphate <=> 3-Methyl-1-hydroxybutyl-ThPP + CO2 (R07601, EC 1.2.4.4). Catalysed by 2-oxoisovalerate dehydrogenase E1 component subunit alpha: OCO_17440; 2-oxoisovalerate dehydrogenase E1 component subunit beta: OCO_17450.
- Links 3-Methyl-1-hydroxybutyl-ThPP + Enzyme N6-(lipoyl)lysine and Thiamin diphosphate + [Dihydrolipoyllysine-residue (2-methylpropanoyl)transferase] S-(3-methylbutanoyl)dihydrolipoyllysine. 3-Methyl-1-hydroxybutyl-ThPP + Enzyme N6-(lipoyl)lysine <=> [Dihydrolipoyllysine-residue (2-methylpropanoyl)transferase] S-(3-methylbutanoyl)dihydrolipoyllysine + Thiamin diphosphate (R07602, EC 1.2.4.4). Catalysed by 2-oxoisovalerate dehydrogenase E1 component subunit alpha: OCO_17440; 2-oxoisovalerate dehydrogenase E1 component subunit beta: OCO_17450.
- Links Thiamin diphosphate + (S)-3-Methyl-2-oxopentanoic acid and 2-Methyl-1-hydroxybutyl-ThPP. (S)-3-Methyl-2-oxopentanoic acid + Thiamin diphosphate <=> 2-Methyl-1-hydroxybutyl-ThPP + CO2 (R07603, EC 1.2.4.4). Catalysed by 2-oxoisovalerate dehydrogenase E1 component subunit alpha: OCO_17440; 2-oxoisovalerate dehydrogenase E1 component subunit beta: OCO_17450.
- Links 2-Methyl-1-hydroxybutyl-ThPP + Enzyme N6-(lipoyl)lysine and Thiamin diphosphate + [Dihydrolipoyllysine-residue (2-methylpropanoyl)transferase] S-(2-methylbutanoyl)dihydrolipoyllysine. 2-Methyl-1-hydroxybutyl-ThPP + Enzyme N6-(lipoyl)lysine <=> [Dihydrolipoyllysine-residue (2-methylpropanoyl)transferase] S-(2-methylbutanoyl)dihydrolipoyllysine + Thiamin diphosphate (R07604, EC 1.2.4.4). Catalysed by 2-oxoisovalerate dehydrogenase E1 component subunit alpha: OCO_17440; 2-oxoisovalerate dehydrogenase E1 component subunit beta: OCO_17450.
- [Dihydrolipoyllysine-residue succinyltransferase] S-succinyldihydrolipoyllysine => Succinyl-CoA + Enzyme N6-(dihydrolipoyl)lysine. Succinyl-CoA + Enzyme N6-(dihydrolipoyl)lysine <=> CoA + [Dihydrolipoyllysine-residue succinyltransferase] S-succinyldihydrolipoyllysine (R02570, EC 2.3.1.61). Catalysed by multifunctional 2-oxoglutarate metabolism enzyme: OCO_12940.

[Modules complete in this genome]
- Glycine cleavage system (M00621)
- Pyruvate oxidation, pyruvate => acetyl-CoA (M00307)
- Lipoic acid biosynthesis, plants and bacteria, octanoyl-ACP => dihydrolipoyl-E2/H (M00881)
